Lipoic acid metabolism - Chlamydia pecorum PV3056/3
KEGG pathway cpeo00785
Organism: Chlamydia pecorum PV3056/3 (Prokaryotes > Bacteria > Chlamydiota > Chlamydia)
Projected from a reference pathway through KEGG orthologs, so not all of it need apply to this organism.
Class: Metabolism > Metabolism of cofactors and vitamins

Pyruvate oxidation, pyruvate => acetyl-CoA (module M00307, complete in this genome)
(1) Pyruvate + Thiamin diphosphate => 2-(alpha-Hydroxyethyl)thiamine diphosphate. Pyruvate + Thiamin diphosphate <=> 2-(alpha-Hydroxyethyl)thiamine diphosphate + CO2 (R00014, EC 1.2.4.1). Catalysed by pyruvate dehydrogenase E1 component subunit alpha: pdhA (CPE1_0463); pyruvate dehydrogenase E1 component subunit beta: pdhB (CPE1_0462).
(2) 2-(alpha-Hydroxyethyl)thiamine diphosphate + Enzyme N6-(lipoyl)lysine <=> [Dihydrolipoyllysine-residue acetyltransferase] S-acetyldihydrolipoyllysine + Thiamin diphosphate (R03270, EC 1.2.4.1). Catalysed by pyruvate dehydrogenase E1 component subunit alpha: pdhA; pyruvate dehydrogenase E1 component subunit beta: pdhB.
(3) [Dihydrolipoyllysine-residue acetyltransferase] S-acetyldihydrolipoyllysine => Acetyl-CoA + Enzyme N6-(dihydrolipoyl)lysine. Acetyl-CoA + Enzyme N6-(dihydrolipoyl)lysine <=> CoA + [Dihydrolipoyllysine-residue acetyltransferase] S-acetyldihydrolipoyllysine (R02569, EC 2.3.1.12). Catalysed by pyruvate dehydrogenase E2 component (dihydrolipoyllysine-residue acetyltransferase): pdhC (CPE1_0461).
Alternative to steps 1-3: Pyruvate => Acetyl-CoA. Pyruvate + CoA + NAD+ <=> Acetyl-CoA + CO2 + NADH + H+ (R00209, EC 1.2.1.104). Catalysed by pyruvate dehydrogenase E1 component subunit alpha: pdhA; pyruvate dehydrogenase E1 component subunit beta: pdhB; dihydrolipoyl dehydrogenase: lpdA (CPE1_0892); pyruvate dehydrogenase E2 component (dihydrolipoyllysine-residue acetyltransferase): pdhC.
(4) Enzyme N6-(dihydrolipoyl)lysine <=> Enzyme N6-(lipoyl)lysine. Enzyme N6-(dihydrolipoyl)lysine + NAD+ <=> Enzyme N6-(lipoyl)lysine + NADH + H+ (R07618, EC 1.8.1.4). Catalysed by dihydrolipoyl dehydrogenase: lpdA.

Lipoic acid biosynthesis, plants and bacteria, octanoyl-ACP => dihydrolipoyl-E2/H (module M00881, partly present)
(1) Octanoyl-[acp] => [Lipoyl-carrier protein E2]-N6-octanoyl-L-lysine. Reaction R12427. No gene is listed for this step.
(2) [Lipoyl-carrier protein E2]-N6-octanoyl-L-lysine => Enzyme N6-(dihydrolipoyl)lysine. [Lipoyl-carrier protein E2]-N6-octanoyl-L-lysine + [Fe-S] cluster scaffold protein carrying a [4Fe-4S]2+ cluster + 2 S-Adenosyl-L-methionine + 2 Reduced [2Fe-2S] ferredoxin + 8 H+ <=> Enzyme N6-(dihydrolipoyl)lysine + [Fe-S] cluster scaffold protein + 2 Hydrogen sulfide + 4 Fe2+ + 2 L-Methionine + 2 5'-Deoxyadenosine + 2 Oxidized [2Fe-2S] ferredoxin (R12423, EC 2.8.1.8). Catalysed by lipoyl synthase: lipA (CPE1_0893).
(3) From the substrate of step 1: Octanoyl-[acp] => [Glycine cleavage system H]-N6-octanoyl-L-lysine. Reaction R12428. No gene is listed for this step.
(4) [Glycine cleavage system H]-N6-octanoyl-L-lysine => Dihydrolipoylprotein. [Glycine cleavage system H]-N6-octanoyl-L-lysine + [Fe-S] cluster scaffold protein carrying a [4Fe-4S]2+ cluster + 2 S-Adenosyl-L-methionine + 2 Reduced [2Fe-2S] ferredoxin + 8 H+ <=> Dihydrolipoylprotein + [Fe-S] cluster scaffold protein + 2 Hydrogen sulfide + 4 Fe2+ + 2 L-Methionine + 2 5'-Deoxyadenosine + 2 Oxidized [2Fe-2S] ferredoxin (R12424, EC 2.8.1.8). Catalysed by lipoyl synthase: lipA.

Further reactions
Dihydrolipoylprotein <=> Lipoylprotein. Dihydrolipoylprotein + NAD+ <=> Lipoylprotein + NADH + H+ (R03815, EC 1.8.1.4). Catalysed by dihydrolipoyl dehydrogenase: lpdA.
2-Oxoglutarate + Thiamin diphosphate => 3-Carboxy-1-hydroxypropyl-ThPP. 2-Oxoglutarate + Thiamin diphosphate <=> 3-Carboxy-1-hydroxypropyl-ThPP + CO2 (R00621, EC 1.2.4.2). Catalysed by 2-oxoglutarate dehydrogenase E1 component: sucA (CPE1_0404).
3-Carboxy-1-hydroxypropyl-ThPP + Enzyme N6-(lipoyl)lysine <=> [Dihydrolipoyllysine-residue succinyltransferase] S-succinyldihydrolipoyllysine + Thiamin diphosphate (R03316, EC 1.2.4.2). Catalysed by 2-oxoglutarate dehydrogenase E1 component: sucA.
Links Thiamin diphosphate + 3-Methyl-2-oxobutanoic acid and 2-Methyl-1-hydroxypropyl-ThPP. 3-Methyl-2-oxobutanoic acid + Thiamin diphosphate <=> 2-Methyl-1-hydroxypropyl-ThPP + CO2 (R07599, EC 1.2.4.4). Catalysed by 2-oxoisovalerate dehydrogenase E1 component: CPE1_0322.
Links 2-Methyl-1-hydroxypropyl-ThPP + Enzyme N6-(lipoyl)lysine and Thiamin diphosphate + [Dihydrolipoyllysine-residue (2-methylpropanoyl)transferase] S-(2-methylpropanoyl)dihydrolipoyllysine. 2-Methyl-1-hydroxypropyl-ThPP + Enzyme N6-(lipoyl)lysine <=> [Dihydrolipoyllysine-residue (2-methylpropanoyl)transferase] S-(2-methylpropanoyl)dihydrolipoyllysine + Thiamin diphosphate (R07600, EC 1.2.4.4). Catalysed by 2-oxoisovalerate dehydrogenase E1 component: CPE1_0322.
Links Thiamin diphosphate + 4-Methyl-2-oxopentanoate and 3-Methyl-1-hydroxybutyl-ThPP. 4-Methyl-2-oxopentanoate + Thiamin diphosphate <=> 3-Methyl-1-hydroxybutyl-ThPP + CO2 (R07601, EC 1.2.4.4). Catalysed by 2-oxoisovalerate dehydrogenase E1 component: CPE1_0322.
Links 3-Methyl-1-hydroxybutyl-ThPP + Enzyme N6-(lipoyl)lysine and Thiamin diphosphate + [Dihydrolipoyllysine-residue (2-methylpropanoyl)transferase] S-(3-methylbutanoyl)dihydrolipoyllysine. 3-Methyl-1-hydroxybutyl-ThPP + Enzyme N6-(lipoyl)lysine <=> [Dihydrolipoyllysine-residue (2-methylpropanoyl)transferase] S-(3-methylbutanoyl)dihydrolipoyllysine + Thiamin diphosphate (R07602, EC 1.2.4.4). Catalysed by 2-oxoisovalerate dehydrogenase E1 component: CPE1_0322.
Links Thiamin diphosphate + (S)-3-Methyl-2-oxopentanoic acid and 2-Methyl-1-hydroxybutyl-ThPP. (S)-3-Methyl-2-oxopentanoic acid + Thiamin diphosphate <=> 2-Methyl-1-hydroxybutyl-ThPP + CO2 (R07603, EC 1.2.4.4). Catalysed by 2-oxoisovalerate dehydrogenase E1 component: CPE1_0322.
Links 2-Methyl-1-hydroxybutyl-ThPP + Enzyme N6-(lipoyl)lysine and Thiamin diphosphate + [Dihydrolipoyllysine-residue (2-methylpropanoyl)transferase] S-(2-methylbutanoyl)dihydrolipoyllysine. 2-Methyl-1-hydroxybutyl-ThPP + Enzyme N6-(lipoyl)lysine <=> [Dihydrolipoyllysine-residue (2-methylpropanoyl)transferase] S-(2-methylbutanoyl)dihydrolipoyllysine + Thiamin diphosphate (R07604, EC 1.2.4.4). Catalysed by 2-oxoisovalerate dehydrogenase E1 component: CPE1_0322.
[Dihydrolipoyllysine-residue succinyltransferase] S-glutaryldihydrolipoyllysine => Enzyme N6-(dihydrolipoyl)lysine + Glutaryl-CoA. Glutaryl-CoA + Enzyme N6-(dihydrolipoyl)lysine <=> CoA + [Dihydrolipoyllysine-residue succinyltransferase] S-glutaryldihydrolipoyllysine (R02571, EC 2.3.1.61). Catalysed by 2-oxoglutarate dehydrogenase E2 component (dihydrolipoamide succinyltransferase): CPE1_0223, sucB (CPE1_0405).
[Dihydrolipoyllysine-residue succinyltransferase] S-succinyldihydrolipoyllysine => Succinyl-CoA + Enzyme N6-(dihydrolipoyl)lysine. Succinyl-CoA + Enzyme N6-(dihydrolipoyl)lysine <=> CoA + [Dihydrolipoyllysine-residue succinyltransferase] S-succinyldihydrolipoyllysine (R02570, EC 2.3.1.61). Catalysed by 2-oxoglutarate dehydrogenase E2 component (dihydrolipoamide succinyltransferase): CPE1_0223, sucB.
(R)-Lipoate => Lipoyl-AMP. ATP + (R)-Lipoate <=> Diphosphate + Lipoyl-AMP (R07770, EC 6.3.1.20). Catalysed by lipoate---protein ligase: CPE1_0126, lplA (CPE1_0347).
Octanoic acid => [Lipoyl-carrier protein E2]-N6-octanoyl-L-lysine. ATP + Octanoic acid + Lipoyl-carrier protein E2 <=> [Lipoyl-carrier protein E2]-N6-octanoyl-L-lysine + AMP + Diphosphate (R12429, EC 6.3.1.20). Catalysed by lipoate---protein ligase: CPE1_0126, lplA.
(R)-Lipoate => Lipoylprotein. ATP + (R)-Lipoate + Glycine cleavage system H <=> Lipoylprotein + AMP + Diphosphate (R12433, EC 6.3.1.20). Catalysed by lipoate---protein ligase: CPE1_0126, lplA.
Dihydrolipoate => Dihydrolipoyl-AMP. ATP + Dihydrolipoate <=> Dihydrolipoyl-AMP + Diphosphate (R12434). Catalysed by lipoate---protein ligase: CPE1_0126, lplA.
(R)-Lipoate => Enzyme N6-(lipoyl)lysine. ATP + (R)-Lipoate + Lipoyl-carrier protein E2 <=> Enzyme N6-(lipoyl)lysine + AMP + Diphosphate (R12449, EC 6.3.1.20). Catalysed by lipoate---protein ligase: CPE1_0126, lplA.

Other genes on the map
CPE1_0350: glycine cleavage system protein H [K02437]

Modules complete in this genome
Pyruvate oxidation, pyruvate => acetyl-CoA (M00307)
